Protein glycosylation in Amycolatopsis acidicola

Class: Protein modification. Proteins placed by automatic annotation (unreviewed entries).

Other members. Genes: FPZ12_026210 (A0A5N0UXC9)
